PHAs Metabolism in Microbulbifer thermotolerans DAU221
Subsystem of EMBL GEMs Microbulbifer thermotolerans DAU221, a genome-scale metabolic model of Microbulbifer thermotolerans DAU221. It holds 10 reactions and 1 gene.
The model file names no subsystems; reactions are grouped by the subsystem or pathway that their identifiers have in BiGG, VMH, KEGG or MetaCyc, so a group may be only a fragment of its pathway.

- (R)-3-Hydroxydecanoyl-[acyl-carrier protein] + CoA ⇌ Acyl carrier protein + (R)-Hydroxydecanoyl-CoA in the cytosol. 3 Hydroxyacyl ACPCoA Transacylase, no gene assigned.
- (R)-3-Hydroxydodecanoyl-[acyl-carrier protein] + CoA ⇌ Acyl carrier protein + (R)-3-Hydroxydodecanoyl-CoA in the cytosol. 3 Hydroxyacyl ACPCoA Transacylase, no gene assigned.
- (R)-3-Hydroxytetradecanoyl-[acyl-carrier protein] + CoA ⇌ Acyl carrier protein + (R)-3-hydroxytetradecanoyl-coa in the cytosol. 3 Hydroxyacyl ACPCoA Transacylase, no gene assigned.
- (R)-3-Hydroxyhexanoyl-[acyl-carrier protein] + CoA ⇌ Acyl carrier protein + (R)-Hydroxyhexanoyl-CoA in the cytosol. 3 Hydroxyacyl ACPCoA Transacylase, no gene assigned.
- (R)-3-Hydroxyoctanoyl-[acyl-carrier protein] + CoA ⇌ Acyl carrier protein + (R)-Hydroxyoctanoyl-CoA in the cytosol. 3 Hydroxyacyl ACPCoA Transacylase, no gene assigned.
- 3-Oxooctanoyl-CoA + H+ + NADPH ⇌ NADP+ + (R)-Hydroxyoctanoyl-CoA in the cytosol. 3R  3 Hydroxyacyl CoANADP oxidoreductase (EC 1.1.1.36), encoded by WP_067157671.1.
- 3-Oxohexanoyl-CoA + H+ + NADPH ⇌ NADP+ + (R)-Hydroxyhexanoyl-CoA in the cytosol. 3R  3 Hydroxyacyl CoANADP oxidoreductase (EC 1.1.1.36), encoded by WP_067157671.1.
- 3-Oxotetradecanoyl-CoA + H+ + NADPH ⇌ NADP+ + (R)-3-hydroxytetradecanoyl-coa in the cytosol. 3R  3 Hydroxyacyl CoANADP oxidoreductase (EC 1.1.1.36), encoded by WP_067157671.1.
- 3-Oxododecanoyl-CoA + H+ + NADPH ⇌ NADP+ + (R)-3-Hydroxydodecanoyl-CoA in the cytosol. R  Hydroxyacyl CoANADP oxidoreductase, encoded by WP_067157671.1.
- 3-Oxodecanoyl-CoA + H+ + NADPH ⇌ NADP+ + (R)-Hydroxydecanoyl-CoA in the cytosol. 3R  3 Hydroxyacyl CoANADP oxidoreductase (EC 1.1.1.36), encoded by WP_067157671.1.